Pathway: Glycerophospholipid metabolism - Tepidimonas taiwanensis
KEGG pathway ttw00564
Organism: Tepidimonas taiwanensis (Prokaryotes > Bacteria > Betaproteobacteria > Tepidimonas)
Genes are placed on KEGG's reference pathway by orthology. The organism may not use every step.
Class: Metabolism > Lipid metabolism

Phosphatidylethanolamine (PE) biosynthesis, PA => PS => PE (module M00093, complete in this genome)
1) Phosphatidate => CDP-diacylglycerol. CTP + Phosphatidate <=> Diphosphate + CDP-diacylglycerol (R01799, EC 2.7.7.41). Catalysed by phosphatidate cytidylyltransferase: LCC91_05840.
2) CDP-diacylglycerol => Phosphatidylserine. CDP-diacylglycerol + L-Serine <=> CMP + Phosphatidylserine (R01800, EC 2.7.8.8). Catalysed by CDP-diacylglycerol---serine O-phosphatidyltransferase: pssA (LCC91_04310).
3) Phosphatidylserine => Phosphatidylethanolamine. Phosphatidylserine <=> Phosphatidylethanolamine + CO2 (R02055, EC 4.1.1.65). Catalysed by phosphatidylserine decarboxylase: asd (LCC91_13215).

Further reactions
- 1,2-Diacyl-sn-glycerol => Phosphatidate. ATP + 1,2-Diacyl-sn-glycerol <=> ADP + Phosphatidate (R02240, EC 2.7.1.107). Catalysed by diacylglycerol kinase (ATP): LCC91_03590.
- sn-Glycero-3-phosphocholine => sn-Glycerol 3-phosphate + Choline. sn-Glycero-3-phosphocholine + H2O <=> Choline + sn-Glycerol 3-phosphate (R01030, EC 3.1.4.46). Catalysed by glycerophosphoryl diester phosphodiesterase: ugpQ (LCC91_00540).
- sn-Glycerol 3-phosphate <=> Glycerone phosphate. sn-Glycerol 3-phosphate + NAD+ <=> Glycerone phosphate + NADH + H+ (R00842, EC 1.1.1.94). Catalysed by glycerol-3-phosphate dehydrogenase (NAD(P)+): LCC91_07180.
- 1-Acyl-sn-glycerol 3-phosphate => Phosphatidate. Phosphatidate + CoA <=> 1-Acyl-sn-glycerol 3-phosphate + Acyl-CoA (R02241, EC 2.3.1.51). Catalysed by 1-acyl-sn-glycerol-3-phosphate acyltransferase: LCC91_00775, LCC91_09565.
- sn-Glycerol 3-phosphate <=> Glycerone phosphate. sn-Glycerol 3-phosphate + NADP+ <=> Glycerone phosphate + NADPH + H+ (R00844, EC 1.1.1.94). Catalysed by glycerol-3-phosphate dehydrogenase (NAD(P)+): LCC91_07180.
- sn-Glycerol 3-phosphate <=> Glycerone phosphate. sn-Glycerol 3-phosphate + FAD <=> Glycerone phosphate + FADH2 (R00848, EC 1.1.5.3). Catalysed by glycerol-3-phosphate dehydrogenase: glpD (LCC91_00565).
- sn-Glycerol 3-phosphate => 1-Acyl-sn-glycerol 3-phosphate. Acyl phosphate + sn-Glycerol 3-phosphate <=> 1-Acyl-sn-glycerol 3-phosphate + Orthophosphate (R12241, EC 2.3.1.275). Catalysed by acyl phosphate:glycerol-3-phosphate acyltransferase: plsY (LCC91_06660).
- Ethanolamine <=> Acetaldehyde. Ethanolamine <=> Acetaldehyde + Ammonia (R00749, EC 4.3.1.7). Catalysed by ethanolamine ammonia-lyase large subunit: LCC91_10690; ethanolamine ammonia-lyase small subunit: eutC (LCC91_10685).
- sn-Glycero-3-phosphoethanolamine => Ethanolamine + sn-Glycerol 3-phosphate. sn-Glycero-3-phosphoethanolamine + H2O <=> Ethanolamine + sn-Glycerol 3-phosphate (R01470, EC 3.1.4.46). Catalysed by glycerophosphoryl diester phosphodiesterase: ugpQ.
- CDP-diacylglycerol => Phosphatidylglycerophosphate. CDP-diacylglycerol + sn-Glycerol 3-phosphate <=> CMP + Phosphatidylglycerophosphate (R01801, EC 2.7.8.5). Catalysed by CDP-diacylglycerol---glycerol-3-phosphate 3-phosphatidyltransferase: pgsA (LCC91_03185).
- Phosphatidylglycerophosphate => Phosphatidylglycerol. Phosphatidylglycerophosphate + H2O <=> Phosphatidylglycerol + Orthophosphate (R02029, EC 3.1.3.27). Catalysed by phosphatidylglycerophosphatase A: LCC91_11395.
- Phosphatidylglycerol => Cardiolipin. 2 Phosphatidylglycerol <=> Cardiolipin + Glycerol (R07390, EC 2.7.8.-). Catalysed by cardiolipin synthase A/B: clsB (LCC91_07230).

Modules complete in this genome
- Phosphatidylethanolamine (PE) biosynthesis, PA => PS => PE (M00093)
